Biosynthesis of various plant secondary metabolites - Streptomyces changanensis
KEGG pathway schg00999
Organism: Streptomyces changanensis (Prokaryotes > Bacteria > Actinomycetota > Streptomyces)
Projected from a reference pathway through KEGG orthologs, so not all of it need apply to this organism.
Class: Metabolism > Biosynthesis of other secondary metabolites

## Reactions
L-Methionine => S-Adenosyl-L-methionine. Orthophosphate + Diphosphate + S-Adenosyl-L-methionine <=> ATP + L-Methionine + H2O (R00177, EC 2.5.1.6). Catalysed by S-adenosylmethionine synthetase: metK (NRO40_04185).
cis-beta-D-Glucosyl-2-hydroxycinnamate => cis-2-Hydroxycinnamate. cis-beta-D-Glucosyl-2-hydroxycinnamate + H2O <=> cis-2-Hydroxycinnamate + D-Glucose (R04998, EC 3.2.1.21). Catalysed by beta-glucosidase: NRO40_01505, NRO40_02290, NRO40_08705, NRO40_25720; beta-glucosidase: NRO40_10455, NRO40_23060, NRO40_25290, NRO40_25695, NRO40_27345.
